Fatty acid biosynthesis in Paenibacillus monticola

Class: Lipid metabolism. Proteins placed by automatic annotation (unreviewed entries).

Member: beta-ketoacyl-[acyl-carrier-protein] synthase III (EC 2.3.1.180); branched-chain beta-ketoacyl-[acyl-carrier-protein] synthase (EC 2.3.1.300). Genes: fabH (GJB61_19725, A0A7X2H7Y7), fabH (GJB61_26290, A0A7X2HAJ9)
  malonyl-[ACP] + acetyl-CoA + H(+) = 3-oxobutanoyl-[ACP] + CO2 + CoA [RHEA:12080]
  2-methylpropanoyl-CoA + malonyl-[ACP] + H(+) = 4-methyl-3-oxopentanoyl-[ACP] + CO2 + CoA [RHEA:42268]
  3-methylbutanoyl-CoA + malonyl-[ACP] + H(+) = 5-methyl-3-oxohexanoyl-[ACP] + CO2 + CoA [RHEA:42272]
  (2S)-2-methylbutanoyl-CoA + malonyl-[ACP] + H(+) = (4S)-4-methyl-3-oxohexanoyl-[ACP] + CO2 + CoA [RHEA:42276]
Member: 3-oxoacyl-[acyl-carrier-protein] reductase (EC 1.1.1.100). Genes: fabG (GJB61_19715, A0A7X2H7Z6)
  a (3R)-hydroxyacyl-[ACP] + NADP(+) = a 3-oxoacyl-[ACP] + NADPH + H(+) [RHEA:17397]
Member: trans-2-enoyl-CoA reductase (NAD(+)) (EC 1.3.1.44). Genes: fabV (GJB61_05110, A0A7X2L045), fabV (GJB61_22985, A0A7X2L4Y9)
  a 2,3-saturated acyl-CoA + NAD(+) = a (2E)-enoyl-CoA + NADH + H(+) [RHEA:18177]
Member: beta-ketoacyl-[acyl-carrier-protein] synthase I (EC 2.3.1.41); beta-ketoacyl-[acyl-carrier-protein] synthase II (EC 2.3.1.179). Genes: fabF (GJB61_05085, A0A7X2H2H0), fabF (GJB61_19705, A0A7X2L3D5)
  a fatty acyl-[ACP] + malonyl-[ACP] + H(+) = a 3-oxoacyl-[ACP] + holo-[ACP] + CO2 [RHEA:22836]
  (9Z)-hexadecenoyl-[ACP] + malonyl-[ACP] + H(+) = 3-oxo-(11Z)-octadecenoyl-[ACP] + holo-[ACP] + CO2 [RHEA:55040]
Other members. Genes: acpP (GJB61_19710, A0A7X2H7Z3), accB (GJB61_11175, A0A7X2L184)
